Glycine cleavage in Marnyiella aurantia CX-624

Genome GCF_014041915.1 (Bacteroidota); 5 of 5 orthologous groups present.

- GcvP1, Glycine cleavage system protein P (pyridoxal-binding), N-terminal domain (COG0403; EC 1.4.4.2): H1R16_RS11720 (WP_181886362.1, 951 aa)
  N(6)-[(R)-lipoyl]-L-lysyl-[glycine-cleavage complex H protein] + glycine + H(+) = N(6)-[(R)-S(8)-aminomethyldihydrolipoyl]-L-lysyl-[glycine-cleavage complex H protein] + CO2
- GcvP2, Glycine cleavage system protein P (pyridoxal-binding), C-terminal domain (COG1003; EC 1.4.4.2): H1R16_RS11720 (WP_181886362.1, 951 aa)
  N(6)-[(R)-lipoyl]-L-lysyl-[glycine-cleavage complex H protein] + glycine + H(+) = N(6)-[(R)-S(8)-aminomethyldihydrolipoyl]-L-lysyl-[glycine-cleavage complex H protein] + CO2
- GcvT, Glycine cleavage system protein T (aminomethyltransferase) (COG0404; EC 2.1.2.10): H1R16_RS12130 (WP_181886286.1, 360 aa)
  N(6)-[(R)-S(8)-aminomethyldihydrolipoyl]-L-lysyl-[protein] + (6S)-5,6,7,8-tetrahydrofolate = N(6)-[(R)-dihydrolipoyl]-L-lysyl-[protein] + (6R)-5,10-methylene-5,6,7,8-tetrahydrofolate + NH4(+)
- GcvH, Glycine cleavage system protein H (lipoate-binding) (COG0509): H1R16_RS05455 (WP_181887924.1, 125 aa)
- Lpd, Dihydrolipoyl dehydrogenase (COG1249; EC 1.8.1.4): H1R16_RS00725 (WP_181886142.1, 463 aa), H1R16_RS11445 (WP_181886415.1, 467 aa)
  N(6)-[(R)-dihydrolipoyl]-L-lysyl-[protein] + NAD(+) = N(6)-[(R)-lipoyl]-L-lysyl-[protein] + NADH + H(+)
